DTDP-L-rhamnose biosynthesis in Hufsiella ginkgonis

Class: Carbohydrate biosynthesis. Proteins placed by automatic annotation (unreviewed entries).

Member: dTDP-4-dehydrorhamnose 3,5-epimerase (EC 5.1.3.13). Genes: rfbC (GS398_20105, A0A7K1Y2W3), rfbC (GS398_19015, A0A7K1Y3F1)
  dTDP-4-dehydro-6-deoxy-alpha-D-glucose = dTDP-4-dehydro-beta-L-rhamnose [RHEA:16969]
Member: dTDP-4-dehydrorhamnose reductase (EC 1.1.1.133). Genes: rfbD (GS398_03995, A0A7K1XUG9), rfbD (GS398_17885, A0A7K1Y1Q8)
  dTDP-beta-L-rhamnose + NADP(+) = dTDP-4-dehydro-beta-L-rhamnose + NADPH + H(+) [RHEA:21796]
